β-caryophyllene biosynthesis

Organism: Cucumis sativus
Source: CucumberCyc enzyme list, placed on PMN pathways by enzyme name (computationally predicted pathway/genome database)

Identifier: PWY-6275
Pathway class: Sesquiterpenoid Biosynthesis
Linked pathways: (2E,6E)-farnesyl diphosphate -> trans, trans-farnesyl diphosphate biosynthesis
Evidence in the reference record: experimental
References: PMID 18574142

Summary (from the reference record of this pathway):
beta-caryophyllene is bicyclic sesquiterpenoid found in the essential oils of Cannabis sativa, Clove and rosemary. The beta-caryophyllene is the first dietary cannabinoid approved by FDA. It selectively binds to the cannabinoid receptor type 1 (CB1) and (CB2). It is used in the treatment regimens of inflamation, pain, osteoporosis and atheroscelerosis [PMID 18574142]. (E)-BCP is identified as a functional nonpsychoactive CB2 receptor ligand in foodstuff and as a macrocyclic antiinflammatory cannabinoid in Cannabis [PMID 18574142]. As a component of clove oil extracted from syzigium, used in herbal medicine to treat pain, it is shown to posses aneasthetic activity [PMID 11482764]. Since it is extensively used as a fragrance chemical in food and cosmetics, its allergen potential was evaluated and shown that it rapidly oxidizes upon exposure to air and the caryophyllene oxide can be a mild skin allergen [PMID 16226832]. The enzyme that catalyzes the cyclization of FPP to form beta-caryophyllene has been characterized from a number of plant species included maize where it has been shown that this trait was lost and regained during cycles of domestication [PMID 18296628].

Reaction steps:
1. (2E,6E)-farnesyl diphosphate => (-)-β-elemene + diphosphate (EC 4.2.3; RXN-8432)
   no enzyme is linked to this step in the database
2. (2E,6E)-farnesyl diphosphate => α-humulene + diphosphate (EC 4.2.3.104; RXN-8415)
   no enzyme is linked to this step in the database
3. (2E,6E)-farnesyl diphosphate => (-)-β-caryophyllene + diphosphate (EC 4.2.3.57; RXN-8414)
   enzyme: caryophyllene synthase, encoded by Cucsa.074290, Cucsa.074300, Cucsa.351460
   follows step 1

Genes (3): Cucsa.074290, Cucsa.074300, Cucsa.351460
